One subsystem of YL32 (AGStecher/OMM12-Resource), a genome-scale metabolic model of Enterocloster clostridioformis: 9 reactions and 6 genes.

reaction | equation | compartment | EC | gene rule | PMID
Amylomaltase (maltotriose) | Maltose + Amylotriose <-> D-Glucose + Maltotetraose | cytosol | 2.4.1.25, 2.4.1.3 | QQQ98847_1 or QQR01410_1 or QQR02334_1 | -
Amylomaltase (maltotetraose) | Maltose + Maltotetraose <-> D-Glucose + Maltopentaose | cytosol | 2.4.1.25, 2.4.1.3 | QQQ98847_1 or QQR01410_1 or QQR02334_1 | -
Amylomaltase (maltopentaose) | Maltose + Maltopentaose <-> D-Glucose + Maltohexaose | cytosol | 2.4.1.25, 2.4.1.3 | QQQ98847_1 or QQR01410_1 or QQR02334_1 | -
Amylomaltase (maltohexaose) | Maltose + Maltohexaose <-> D-Glucose + Maltoheptaose | cytosol | 2.4.1.25, 2.4.1.3 | QQQ98847_1 or QQR01410_1 or QQR02334_1 | -
alpha or beta glcosidase (acting on maltotridecaose) | 6 H2O + Maltotridecaose-e0 -> D-Glucose + 6 Maltose | extracellular space | 3.2.1.1 | QQQ98940_1 or QQR01835_1 | -
alpha or beta glcosidase (acting on maltooctaose) | 3 H2O + Maltooctaose-e0 -> 4 Maltose | extracellular space | 3.2.1.1 | QQQ98940_1 or QQR01835_1 | -
alpha or beta glcosidase (acting on maltohexose) | 2 H2O + Maltohexaose-e0 -> 3 Maltose | extracellular space | 3.2.1.1 | QQQ98940_1 or QQR01835_1 | -
alpha or beta glcosidase (acting on maltoundecaose) | 5 H2O + Maltoundecaose-e0 -> D-Glucose + 5 Maltose | extracellular space | 3.2.1.1 | QQQ98940_1 or QQR01835_1 | -
debranching enzyme, glycogen α-1,6-glucanohydrolase | H2O + Glycogen -> Maltose + Amylotriose | extracellular space | 3.2.1.68 | QQR00327_1 | -

Subsystem: starch degradation II